One subsystem of EMBL GEMs Acetohalobium arabaticum DSM 5501, a genome-scale metabolic model of Acetohalobium arabaticum DSM 5501: 29 reactions and 6 genes.
The model file names no subsystems; reactions are grouped by the subsystem or pathway that their identifiers have in BiGG, VMH, KEGG or MetaCyc, so a group may be only a fragment of its pathway.

1. Acyl-CoA dehydrogenase (butanoyl-CoA), EC 1.3.99.3
   Butanoyl-CoA + Flavin adenine dinucleotide oxidized <=> Crotonoyl-CoA + Flavin adenine dinucleotide reduced  (cytosol)

2. 3-hydroxyacyl-CoA dehydratase (3-hydroxybutanoyl-CoA), EC 4.2.1.55
   (S)-3-Hydroxybutanoyl-CoA <=> Crotonoyl-CoA + H2O  (cytosol)

3. 3-cis-2-trans-enoyl-CoA isomerase, EC 5.3.3.8
   Tetradecenoyl-CoA (n-C14:1CoA) <=> Trans-Tetradec-2-enoyl-CoA  (cytosol)
   Genes: WP_013278337.1

4. 3-hydroxyacyl-CoA dehydratase (3-hydroxytetradecanoyl-CoA), EC 4.2.1.74
   (S)-3-Hydroxytetradecanoyl-CoA <=> H2O + Trans-Tetradec-2-enoyl-CoA  (cytosol)

5. 3-cis-2-trans-enoyl-CoA isomerase, EC 5.3.3.8
   Hexadecenoyl-CoA (n-C16:1CoA) <=> Trans-Hexadec-2-enoyl-CoA  (cytosol)
   Genes: WP_013278337.1

6. 3-cis-2-trans-enoyl-CoA isomerase, EC 5.3.3.8
   Octadecenoyl-CoA (n-C18:1CoA) <=> Trans-Octadec-2-enoyl-CoA  (cytosol)
   Genes: WP_013278337.1

7. 3-hydroxyacyl-CoA dehydratase (3-hydroxyoctadecanoyl-CoA), EC 4.2.1.134
   (S)-3-Hydroxyoctadecanoyl-CoA <=> H2O + Trans-Octadec-2-enoyl-CoA  (cytosol)

8. 3-hydroxyacyl-CoA dehydrogenase (acetoacetyl-CoA), EC 1.1.1.35
   (S)-3-Hydroxybutanoyl-CoA + Nicotinamide adenine dinucleotide => Acetoacetyl-CoA + H+ + Nicotinamide adenine dinucleotide - reduced  (cytosol)
   Genes: WP_013278337.1

9. Acetyl-CoA C-acetyltransferase, EC 2.3.1.9
   2 Acetyl-CoA <=> Acetoacetyl-CoA + Coenzyme A  (cytosol)
   Genes: WP_013278788.1

10. 3-hydroxyacyl-CoA dehydrogenase (3-oxotetradecanoyl-CoA), EC 1.1.1.35
   (S)-3-Hydroxytetradecanoyl-CoA + Nicotinamide adenine dinucleotide => 3-Oxotetradecanoyl-CoA + H+ + Nicotinamide adenine dinucleotide - reduced  (cytosol)
   Genes: WP_013278337.1

11. 3-hydroxyacyl-CoA dehydrogenase (3-oxooctadecanoyl-CoA), EC 1.1.1.35
   (S)-3-Hydroxyoctadecanoyl-CoA + Nicotinamide adenine dinucleotide => 3-Oxooctadecanoyl-CoA + H+ + Nicotinamide adenine dinucleotide - reduced  (cytosol)
   Genes: WP_013278337.1

12. Acetyl-CoA acyltransferase (hexadecanoyl-CoA), (r)
   3-Oxooctadecanoyl-CoA + Coenzyme A <=> Acetyl-CoA + Palmitoyl-CoA (n-C16:0CoA)  (cytosol)

13. Acetyl-CoA C-acyltransferase (butanoyl-CoA) (r), EC 2.3.1.9
   Acetyl-CoA + Butanoyl-CoA <=> 3-Oxohexanoyl-CoA + Coenzyme A  (cytosol)
   Genes: WP_013278788.1

14. 3-hydroxyacyl-CoA dehydrogenase (3-oxohexanoyl-CoA), EC 1.1.1.35
   3-Oxohexanoyl-CoA + H+ + Nicotinamide adenine dinucleotide - reduced <=> (S)-3-Hydroxyhexanoyl-CoA + Nicotinamide adenine dinucleotide  (cytosol)

15. 3-hydroxyacyl-CoA dehydrogenase (3-oxohexanoyl-CoA), EC 1.1.1.35
   (S)-3-Hydroxyhexanoyl-CoA + Nicotinamide adenine dinucleotide => 3-Oxohexanoyl-CoA + H+ + Nicotinamide adenine dinucleotide - reduced  (cytosol)
   Genes: WP_013278337.1

16. Acetyl-CoA carboxylase, EC 6.4.1.2
   Acetyl-CoA + ATP + Bicarbonate => ADP + H+ + Malonyl-CoA + Phosphate  (cytosol)

17. Malonyl-CoA-ACP transacylase, EC 2.3.1.86
   Acyl carrier protein + Malonyl-CoA <=> Coenzyme A + Malonyl-[acyl-carrier protein]  (cytosol)
   Genes: WP_013277988.1 and WP_013277990.1

18. Beta-ketoacyl-ACP synthase, EC 2.3.1.86
   Acetyl-ACP + H+ + Malonyl-[acyl-carrier protein] => Acyl carrier protein + Acetoacetyl-ACP + CO2  (cytosol)
   Genes: WP_013277986.1 or WP_013277992.1

19. Acetyl-CoA ACP transacylase, EC 2.3.1.86
   Acyl carrier protein + Acetyl-CoA <=> Acetyl-ACP + Coenzyme A  (cytosol)
   Genes: WP_013277986.1 or WP_013277992.1 or (WP_013277986.1 and WP_013277990.1)

20. Beta-ketoacyl-ACP synthase (2), EC 2.3.1.180
   Acetyl-CoA + H+ + Malonyl-[acyl-carrier protein] => Acetoacetyl-ACP + CO2 + Coenzyme A  (cytosol)
   Genes: WP_013277986.1 or WP_013277992.1

21. Malonyl-ACP decarboxylase, EC 4.1.1.87
   H+ + Malonyl-[acyl-carrier protein] => Acetyl-ACP + CO2  (cytosol)
   Genes: WP_013277986.1 or WP_013277992.1

22. 3-hydroxyacyl-CoA dehydrogenase (3-oxooctanoyl-CoA), EC 1.1.1.35
   3-Oxooctanoyl-CoA + H+ + Nicotinamide adenine dinucleotide - reduced <=> (S)-3-Hydroxyoctanoyl-CoA + Nicotinamide adenine dinucleotide  (cytosol)

23. 3-hydroxyacyl-CoA dehydrogenase (3-oxooctanoyl-CoA), EC 1.1.1.35
   (S)-3-Hydroxyoctanoyl-CoA + Nicotinamide adenine dinucleotide => 3-Oxooctanoyl-CoA + H+ + Nicotinamide adenine dinucleotide - reduced  (cytosol)
   Genes: WP_013278337.1

24. 3-hydroxyacyl-CoA dehydrogenase (3-oxodecanoyl-CoA), EC 1.1.1.35
   3-Oxodecanoyl-CoA + H+ + Nicotinamide adenine dinucleotide - reduced <=> (S)-3-Hydroxydecanoyl-CoA + Nicotinamide adenine dinucleotide  (cytosol)

25. 3-hydroxyacyl-CoA dehydrogenase (3-oxodecanoyl-CoA), EC 1.1.1.35
   (S)-3-Hydroxydecanoyl-CoA + Nicotinamide adenine dinucleotide => 3-Oxodecanoyl-CoA + H+ + Nicotinamide adenine dinucleotide - reduced  (cytosol)
   Genes: WP_013278337.1

26. 3-hydroxyacyl-CoA dehydrogenase (3-oxododecanoyl-CoA), EC 1.1.1.35
   3-Oxododecanoyl-CoA + H+ + Nicotinamide adenine dinucleotide - reduced <=> (S)-3-Hydroxydodecanoyl-CoA + Nicotinamide adenine dinucleotide  (cytosol)

27. 3-hydroxyacyl-CoA dehydrogenase (3-oxododecanoyl-CoA), EC 1.1.1.35
   (S)-3-Hydroxydodecanoyl-CoA + Nicotinamide adenine dinucleotide => 3-Oxododecanoyl-CoA + H+ + Nicotinamide adenine dinucleotide - reduced  (cytosol)
   Genes: WP_013278337.1

28. 3-hydroxyacyl-CoA dehydrogenase (3-oxohexadecanoyl-CoA), EC 1.1.1.35
   3-Oxohexadecanoyl-CoA + H+ + Nicotinamide adenine dinucleotide - reduced <=> (S)-3-Hydroxyhexadecanoyl-CoA + Nicotinamide adenine dinucleotide  (cytosol)

29. 3-hydroxyacyl-CoA dehydrogenase (3-oxohexadecanoyl-CoA), EC 1.1.1.35
   (S)-3-Hydroxyhexadecanoyl-CoA + Nicotinamide adenine dinucleotide => 3-Oxohexadecanoyl-CoA + H+ + Nicotinamide adenine dinucleotide - reduced  (cytosol)
   Genes: WP_013278337.1

Subsystem: Membrane Lipid Metabolism